Organism: Arabidopsis thaliana
Source: MapMan bin assignment (Mercator4 X4, Ensembl Plants 39)

Genes assigned to this bin (3):
- PP2AA2 (protein phosphatase 2A subunit A2)
- PP2AA3 (protein phosphatase 2A subunit A3)
- RCN1 (ARM repeat superfamily protein)

MapMan bin: Cell cycle > cytokinesis > preprophase microtubule organization > TON1-TRM-PP2A (TTP) preprophase band formation complex > PP2A-phosphatase scaffolding component
Identifier: 13.4.1.2.4
Parent bin: Cell cycle > cytokinesis > preprophase microtubule organization > TON1-TRM-PP2A (TTP) preprophase band formation complex
